71388.4 (emmamglass/ProbioticsAndWomensHealth): Reactions with no subsystem
Organism: Vibrio halioticoli
90 reactions and 129 genes.
Identifiers like pmob:HG718_01310 are KEGG genes, often of other species, which seem to stand in for this genome's matching genes.

reaction | equation | compartment | EC | gene rule | PMID
ATP:adenylylsulfate 3'-phosphotransferase | Adenylylselenate + ATP <-> 3'-Phosphoadenylylselenate + ADP + H+ | cytosol | 2.7.1.25 | pmob:HG718_01310 or vbr:A6E01_17610 or anc:GBB76_10480 or nio:NITINOP_1277 or rpc:RPC_4017 or bju:BJ6T_83700 | -
Pled | 2 GTP <-> cdiGMP + 2 PPi + 2 H+ | cytosol | 2.7.7.65 | pek:FFJ24_001360 or pmob:HG718_05420 or pace:A6070_09145 or anb:ANA_C11942 or agi:FSB73_00420 or swo:Swol_0600 or ark:D6B99_10460 or drm:Dred_1554 or kst:KSMBR1_1896 or mzi:HWN40_06070 or abu:Abu_2159 or arb:A9P82_06070 or des:DSOUD_2471 or scl:sce2847 or aoz:HUE56_18840 or hya:HY04AAS1_0207 or wsu:WS0344 or hax:BALOs_2501 or mgm:Mmc1_2943 | -
Phosphodiesterase (Misleading) | H2O + cdiGMP <-> 5'-Phosphoguanylyl(3'->5')guanosine + H+ | cytosol | 3.1.4.52 | eum:ECUMN_1743 or keu:S101446_00590 | -
Histidinol dehydrogenase | H2O + 2 NAD + L-Histidinol <-> 2 NADH + 3 H+ + L-Histidine | cytosol | 1.1.1.23 | vbr:A6E01_05275 | -
Protein biosynthesis | 0.5 L-Alanine + 0.25 L-Arginine + 0.5 L-Asparagine + 0.5 L-Aspartate + 0.05 L-Cysteine + 0.25 L-Glutamine + 0.5 L-Glutamate + 0.5 Glycine + 0.05 L-Histidine + 0.5 L-Isoleucine + 0.5 L-Leucine + 0.5 L-Lysine + 0.25 L-Methionine + 0.5 L-Phenylalanine + 0.25 L-Proline + 0.5 L-Serine + 0.5 L-Threonine + 0.05 L-Tryptophan + 0.25 L-Tyrosine + 0.5 L-Valine + H2O + 20 ATP -> Protein biosynthesis + 20 ADP + 20 Phosphate | cytosol | - | - | -
Biomass Reaction | 0.4 Protein biosynthesis + 0.15 RNA transcription + 0.05 DNA replication + 0.05 Lipid + 0.2 Cofactor Pool + 20 H2O + 20 ATP -> Biomass + 20 ADP + 20 Phosphate | cytosol | - | - | -
[enzyme]-S-sulfanylcysteine:tRNA-uridine sulfurtransferase(ATP-hydrolysing) | tRNA uridine + C15812 + ATP <-> tRNA containing s2U + C15811 + PPi + AMP | cytosol | 2.8.1.4 | rxy:Rxyl_1354 or vbr:A6E01_05155 or fph:Fphi_1863 | -
N-Acetylmuramoyl-Ala amidohydrolase | N-Acetylmuramoyl-Ala + H2O <-> N-Acetyl-D-muramoate + L-Alanine | cytosol | 3.5.1.28 | spdr:G6053_23675 or apak:AP3564_18715 or vbr:A6E01_11895 or cth:Cthe_0605 or vas:GT360_13010 | -
3'(2'),5'-BISPHOSPHATE-NUCLEOTIDASE-RXN | Adenosine 3-5-bisphosphate + H2O -> Phosphate + AMP | cytosol | 3.1.3.7 | dal:Dalk_2742 or vbr:A6E01_05650 or aac:Aaci_1437 or kst:KSMBR1_2007 or pdh:B9T62_09705 or vbr:A6E01_00770 | -
dTDPglucose 4-epimerase | dTDPglucose <-> dTDP-galactose | cytosol | 5.1.3.2 | vbr:A6E01_16225 | -
Os03g0599800 protein | UDP-L-arabinofuranose <-> UDP-L-arabinose | cytosol | 5.4.99.30 | smq:SinmeB_5616 | -
Acetaldehyde oxime hydro-lyase | Aldoxime <-> R-CN + H2O | cytosol | 4.99.1.5 | noh:G5V57_16060 | -
glutathione-disulfide reductase | NADH + H+ + Oxidized glutathione <-> NAD + 2 GSH | cytosol | 1.8.1.7 | vbr:A6E01_00460 | -
Plastoquinol:oxidized-plastocyanin oxidoreductase | Plastoquinol-9 + 2 Oxidized plastocyanin <-> Plastoquinone A + 2 Reduced plastocyanin + 2 H+ | cytosol | 1.10.9.1 | ter:Tery_1799 | -
Plastoquinol:oxidized-plastocyanin oxidoreductase | Plastoquinol-1 + 2 Oxidized plastocyanin <-> Plastoquinone-1 + 2 H+ + 2 Reduced plastocyanin | cytosol | 1.10.9.1 | ter:Tery_1799 | -
Dihydrolipoamide Dehydrogenase | Dihydrolipoamide + NAD <-> Lipoamide + NADH + H+ | cytosol | 1.8.1.4 | vbr:A6E01_10600 | -
PYRUVATEDECARB-RXN | Pyruvate + H+ + Lipoamide -> S-Acetyldihydrolipoamide + CO2 | cytosol | 1.2.4.1 | vfi:VF_2181 | -
3-Methyl-2-Oxobutanoate:Lipoamide Oxidoreductase(Decarboxylating And Acceptor-2-Methylpropanoylating) | H+ + 3-Methyl-2-oxobutanoate + Lipoamide -> S-(2-Methylpropionyl)-dihydrolipoamide + CO2 | cytosol | 1.2.4.4 | phm:PSMK_10410 or nba:CUN60_05185 | -
2-oxoisovalerate dehydrogenase, putative / 3-methyl-2-oxobutanoate dehydrogenase, putative / branched-chain alpha-keto acid dehydrogenase E1 alpha subunit, putative | 2-Oxo-3-methylvalerate + H+ + Lipoamide <-> S-(2-Methylbutanoyl)-dihydrolipoamide + CO2 | cytosol | 1.2.4.4 | phm:PSMK_10410 or nba:CUN60_05185 | -
Hydrogen Sulfide Nadp Oxidoreductase | H2S + 3 H2O + NADP <-> NADPH + 5 H+ + Sulfite | cytosol | - | vbr:A6E01_11760 or rpc:RPC_0660 or vbr:A6E01_11765 or cace:CACET_c04130 or pseh:XF36_03165 | -
O3-Acetyl-L-serine acetate-lyase (adding hydrogen sulfide) | H2S2O3 + O-Acetyl-L-serine + trdrd <-> Acetate + H+ + Sulfite + L-Cysteine + trdox | cytosol | 2.5.1.47, 2.5.1.49 | vbr:A6E01_04290 or thap:FNC98_15825 or vbr:A6E01_01400 or pfla:Pflav_073950 or vbr:A6E01_09450 | -
O-Succinylhomoserine (Thiol)-Lyase | L-Cysteine + O-Succinyl-L-homoserine -> Cystathionine + Succinate + H+ | cytosol | 2.5.1.48 | vbr:A6E01_00995 | -
Methanol Hydrogen Peroxide Oxidoreductase | Methanol + H2O2 -> 2 H2O + Formaldehyde | cytosol | 1.11.1.21, 1.11.1.6, 1.11.1.7 | vbr:A6E01_13430 | -
rxn03282 | 5beta-Cholestane-3alpha,7alpha,26-triol + NAD <-> 3alpha,7alpha-Dihydroxy-5beta-cholestan-26-al + NADH + H+ | cytosol | 1.1.1.1 | lkf:DNL43_05005 or gym:GYMC10_3212 or ret:RHE_PF00203 or paa:Paes_1246 or reh:H16_B1699 | -
3alpha,7alpha-Dihydroxy-5beta-cholestan-26-al:NAD+ oxidoreductase | H2O + NAD + 3alpha,7alpha-Dihydroxy-5beta-cholestan-26-al <-> 3alpha,7alpha-Dihydroxy-5beta-cholestanate + NADH + 2 H+ | cytosol | 1.2.1.3 | bxe:Bxe_A0172 | -
Purine-Nucleoside:Phosphate Ribosyltransferase | Purine + Ribose 1-phosphate -> Nebularine + Phosphate | cytosol | 2.4.2.1 | apv:Apar_0977 or vas:GT360_11610 | -
ATP:N-acetyl-D-glucosamine 1-phosphotransferase | ATP + N-Acetyl-beta-D-glucosamine <-> 2-acetamido-2-deoxy-1-O-phosphonato-alpha-D-glucopyranose + ADP + H+ | cytosol | 2.7.1.162 | pdt:Prede_2170 or ngl:RG1141_CH40130 | -
Aconitate Hydratase, Glyoxysome | Citrate <-> Isocitrate | cytosol | 4.2.1.3 | vfl:AL536_08295 or hyf:DTO96_101282 | -
2-Propyn-1-al:NAD+ oxidoreductase | 2-Propyn-1-al + H2O + NAD <-> Propynoate + NADH + 2 H+ | cytosol | 1.2.1.3 | bxe:Bxe_A0172 | -
(S)-2-Acetolactate pyruvate-lyase (carboxylating) | Pyruvate + 2-Hydroxyethyl-ThPP <-> (2S)-2-hydroxy-2-methyl-3-oxobutanoate + TPP | cytosol | 2.2.1.6 | rub:GBA63_11955 or vbr:A6E01_00160 or vbr:A6E01_01685 or vbr:A6E01_00155 or vbr:A6E01_01680 | -
(S)-2-Aceto-2-hydroxybutanoate pyruvate-lyase (carboxylating) | 2-Oxobutyrate + 2-Hydroxyethyl-ThPP <-> 2-Aceto-2-hydroxybutanoate + TPP | cytosol | 2.2.1.6 | rub:GBA63_11955 or vbr:A6E01_00160 or vbr:A6E01_01685 or vbr:A6E01_00155 or vbr:A6E01_01680 | -
2-Acetolactate pyruvate-lyase (carboxylating) | Pyruvate + 2-Hydroxyethyl-ThPP <-> TPP + ALCTT | cytosol | 2.2.1.6 | rub:GBA63_11955 or vbr:A6E01_00160 or vbr:A6E01_01685 or vbr:A6E01_01680 | -
Acylphosphatase | H2O + 1,3-Bisphospho-D-glycerate -> Phosphate + H+ + 3-Phosphoglycerate | cytosol | 3.6.1.7 | pecq:AD017_30410 or vbr:A6E01_06750 | -
acetyl-CoA:phosphinothricin N-acetyltransferase | L-2-Amino-4-(hydroxymethylphosphinyl)butanoate + Acetyl-CoA <-> N-Acetylphinothricin + CoA + H+ | cytosol | 2.3.1.183 | mmaa:FR932_05245 | -
NADH:(quinone-acceptor) oxidoreductase | Vitamin K + NADH + H+ <-> Reduced Vitamin K + NAD | cytosol | 1.6.5.2 | esj:SJ05684_b55300 or cbut:ATN24_14650 or doa:AXF15_03405 or cvi:CV_0290 or bcz:BCE33L3128 | -
Alpha-Amylase, Amy3, Putative / 1,4-Alpha-D-Glucan Glucanohydrolase, Putative | Starch <-> Dextrin | cytosol | 3.2.1.1 | vbr:A6E01_17130 or vbr:A6E01_14230 | -
tRNA-guanine:queuine tRNA-ribosyltransferase | Base Q + tRNA guanine <-> tRNA queuine + Guanine | cytosol | 2.4.2.29 | psf:PSE_3210 or vbr:A6E01_02340 | -
CTP:tRNA cytidylyltransferase | tRNA with a 3' cytidine + CTP <-> tRNA with a 3' CC + PPi + H+ | cytosol | 2.7.7.72 | vbr:A6E01_01885 or cyj:Cyan7822_4084 or bba:Bd1820 or dde:Dde_1972 | -
ATP:tRNA adenylyltransferase | tRNA with a 3' CC + ATP <-> tRNA with a 3' CCA end + PPi + H+ | cytosol | 2.7.7.72 | vbr:A6E01_01885 or cyj:Cyan7822_4084 or bba:Bd1820 or dde:Dde_1972 | -
Protein N6 Octanoyl Lysine Sulfur Sulfurtransferase | S-Adenosyl-L-methionine + 2 S + Protein N6-(octanoyl)lysine <-> Protein N6-(lipoyl)lysine + L-Methionine + H+ + 5'-Deoxyadenosine | cytosol | - | vbr:A6E01_03270 | -
Nicotinate Nucleotide Pyrophosphate Phosphoribosyltransferase Carboxylating | H+ + 5 PRPP + 3 Quinolinate -> 6 PPi + 13 CO + 3 Nicotinate ribonucleotide | cytosol | - | vbr:A6E01_10625 | -
Glucose 6-Phosphate Dehydrogenase (G6P-A) | NADP + 6-O-phosphonato-alpha-D-glucopyranose <-> NADPH + H+ + 6-phospho-D-glucono-1-5-lactone | cytosol | 1.1.1.49 | vbr:A6E01_16585 | -
R05617_c | 37 1-4-Dihydroxy-2-naphthoate + 14 Farnesylfarnesylgeraniol <-> 27 CO2 + 14 PPi + 135 H+ + 47 2dmmq7 | cytosol | - | vbr:A6E01_11975 | -
UDP-glucose:ditrans,octacis-undecaprenyl-phosphate glucose phosphotransferase | (2Z,6Z,10Z,14Z,18Z,22Z,26Z,30Z,34E,38E)-3,7,11,15,19,23,27,31,35,39,43-undecamethyltetratetraconta-2,6,10,14,18,22,26,30,34,38,42-undecaen-1-yl phosphate + UDP-glucose <-> alpha-D-Glucopyranosyl-diphospho-ditrans,octacis-undecaprenol + UMP | cytosol | 2.7.8.31 | bic:LMTR13_09660 or saci:Sinac_5390 | -
ethanol:quinone oxidoreductase | Ethanol + Q <-> Acetaldehyde + QH2 | cytosol | 1.1.5.5 | hpar:AL518_17745 | -
Monocarboxylic acid amide amidohydrolase | Monocarboxylic acid amide + H2O <-> NH3 + Carboxylic acid | cytosol | 3.5.1.4 | lagg:B0E33_10030 or bbe:BBR47_52900 | -
Atp:L-Selenomethione S-Adenosyltransferase | H2O + ATP + Selenomethionine <-> Se-Adenosylselenomethionine + Phosphate + PPi + H+ | cytosol | 2.5.1.6 | vcy:IX92_13260 | -
Cyanoglycoside glucohydrolase | Cyanoglycoside + H2O <-> Cyanohydrin + D-Glucose | cytosol | 3.2.1.21 | now:GBF35_11770 | -
4-Carboxy-4-hydroxy-2-oxoadipate hydro-lyase | 4-Carboxy-4-hydroxy-2-oxoadipate <-> 4-Carboxy-2-oxo-3-hexenedioate + H2O | cytosol | 4.2.1.80 | vbr:A6E01_16570 | -
4-Carboxy-2-oxo-3-hexenedioate delta2,delta4-2-oxo,delta3-isomerase | 4-Carboxy-2-oxo-3-hexenedioate <-> 4-Carboxy-2-hydroxyhexa-2,4-dienedioate | cytosol | 5.3.3.10 | vbr:A6E01_12115 | -
Udp Glucose Nad 6 Oxidoreductase | H2O + NAD + UDP-glucose -> NADH + 4 H+ + UDPglucuronate | cytosol | - | vbr:A6E01_00950 | -
Alpha-D-Glucuronate:N-Acetyl-Beta-D-Galactosaminyl-(1->4)-Beta-D-Glucuronosyl-Proteoglycan 3-Beta-Glucuronosyltransferase | N-Acetyl-beta-D-galactosaminyl-(1->4)-beta-D- glucuronosylproteoglycan + UDPglucuronate <-> beta-D-Glucuronosyl-(1->3)-N-acetyl-beta-D-galactosaminyl-(1->4)- beta-D-glucuronosylproteoglycan + UDP | cytosol | 2.4.1.226 | cph:Cpha266_2341 | -
tRNA containing 5-carboxymethylaminomethyl-2-thiouridine:oxygenoxidoreductase | tRNA containing cnm5s2U + H2O + O2 <-> tRNA containing 5-aminomethyl-2-thiouridine + H2O2 + Glyoxalate | cytosol | 1.5.3.- | vbr:A6E01_08510 | -
S-adenosyl-L-methionine:tRNA 5-methylaminomethyl-2-thiouridinemethyltransferase | tRNA containing 5-aminomethyl-2-thiouridine + S-Adenosyl-L-methionine <-> tRNA containing 5-methylaminomethyl-2-thiouridylate + S-Adenosyl-homocysteine + H+ | cytosol | 2.1.1.61 | vbr:A6E01_08510 | -
Glycine/Sarcosine/Dimethylglycine N-Methyltransferase | 3 S-Adenosyl-L-methionine + Glycine <-> BET + 3 S-Adenosyl-homocysteine + 3 H+ | cytosol | 2.1.1.162 | - | -
4-(phosphonooxy)threonine:NAD oxidoreductase | NAD + 4-(Phosphonooxy)-threonine -> NADH + CO2 + 3-Amino-2-oxopropyl phosphate | cytosol | 1.1.1.262 | vbr:A6E01_01595 or rhj:HZY79_12550 | -
Udp-N-Acetyl-D-Galactosamine:D-Glucuronyl-N-Acetyl-1,3-Beta-D-Galactosaminylproteoglycan Beta-1,4-N-Acetylgalactosaminyltransferase | D-Glucuronyl-N-acetyl-1,3-beta-D-galactosaminylproteoglycan + UDP-N-acetyl-D-galactosamine <-> N-Acetyl-beta-D-galactosaminyl-1,4-beta-D-glucuronyl-N-acetyl-1,3- beta-D-galactosaminylproteoglycan + UDP | cytosol | 2.4.1.175 | cph:Cpha266_2341 | -
Sodium Pump | 2 K+ [extracellular] + 3 Na+ [extracellular] + H2O [extracellular] + ATP [cytosol] <-> 2 K+ [cytosol] + 3 Na+ [cytosol] + ADP [cytosol] + Phosphate [cytosol] + H+ [cytosol] | several | 3.6.3.9, 7.2.2.l | - | -
RNA transcription | 0.5 CTP + 0.5 UTP + 2 ATP + 0.5 GTP + H2O -> RNA transcription + 2 ADP + 2 Phosphate + PPi | cytosol | - | - | -
diacylglycerol kinase (n-C14:0) | 1,2-Diacyl-sn-glycerol ditetradecanoyl + ATP <-> ADP + 1,2-ditetradecanoyl-sn-glycerol 3-phosphate | cytosol | 2.7.1.107 | - | -
1-tetradecanoyl-sn-glycerol 3-phosphate O-acyltransferase (n-C14:0) | 1-tetradecanoyl-sn-glycerol 3-phosphate + H+ + Myristoyl-ACP <-> 1,2-ditetradecanoyl-sn-glycerol 3-phosphate + ACP | cytosol | 2.3.1.51 | - | -
glycerol-3-phosphate acyltransferase (C14:0) | Glycerol-3-phosphate + Myristoyl-ACP <-> ACP + 1-tetradecanoyl-sn-glycerol 3-phosphate | cytosol | 2.3.1.15 | - | -
CDP-Diacylglycerol pyrophostatase (n-C14:0) | CDP-1,2-ditetradecanoylglycerol + H2O <-> CMP + H+ + 1,2-ditetradecanoyl-sn-glycerol 3-phosphate | cytosol | 3.6.1.26 | - | -
diacylglycerol kinase (n-C16:0) | 1,2-Diacyl-sn-glycerol dihexadecanoyl + ATP <-> 1,2-dihexadecanoyl-sn-glycerol 3-phosphate + ADP | cytosol | 2.7.1.107 | - | -
Phospholipase A1 (phosphatidate, n-C16:0) (periplasm) | H2O + 1,2-dihexadecanoyl-sn-glycerol 3-phosphate <-> 2-hexadecanoyl-sn-glycerol 3-phosphate + H+ + Palmitate | cytosol | 3.1.1.32 | - | -
Lysophospholipase L2 (2-acylglycerophosphotidate, n-C16:0) | H2O + 2-hexadecanoyl-sn-glycerol 3-phosphate <-> 2 H+ + Glycerol-3-phosphate + Palmitate | cytosol | 3.1.1.5 | - | -
Lysophospholipase L1 (2-acylglycerophosphotidate, n-C18:0) (periplasm) | 1-octadecanoyl-sn-glycerol 3-phosphate + H2O <-> ocdca + H+ + Glycerol-3-phosphate | cytosol | 3.1.1.5 | - | -
Phosphatidylglycerol synthase (n-C14:0) | Glycerol-3-phosphate + CDP-1,2-ditetradecanoylglycerol <-> CMP + Phosphatidylglycerophosphate ditetradecanoyl | cytosol | 2.7.8.5 | - | -
Lipid composition | 0.005 Phosphatidylglycerophosphate ditetradecanoyl + 0.005 Phosphatidylglycerophosphate dihexadecanoyl + 0.005 Phosphatidylglycerol dioctadecanoyl + 0.005 Diglucosyl-1,2 dipalmitoylglycerol + 0.005 Diglucosyl-1,2 dimyristoylglycerol + 0.005 Monoglucosyl-1,2 dipalmitoylglycerol + 0.005 Monoglucosyl-1,2 dimyristoylglycerol -> Lipid | cytosol | - | - | -
Phosphatidylglycerol synthase (n-C16:0) | CDP-1,2-dihexadecanoylglycerol + Glycerol-3-phosphate <-> CMP + Phosphatidylglycerophosphate dihexadecanoyl | cytosol | 2.7.8.5 | - | -
Phospholipase A2 (phosphatidate, n-C18:0) (periplasm) | H2O + 1,2-dioctadecanoyl-sn-glycerol 3-phosphate <-> 2 H+ + ocdca + 1-octadecanoyl-sn-glycerol 3-phosphate | cytosol | 3.1.1.4 | - | -
CDP-Diacylglycerol pyrophostatase (n-C16:0) | CDP-1,2-dihexadecanoylglycerol + H2O <-> CMP + H+ + 1,2-dihexadecanoyl-sn-glycerol 3-phosphate | cytosol | 3.6.1.26 | - | -
palmitoyl-UDP-glucosyltransferase (monoglucosyl) | UDP-glucose + 1,2-Diacyl-sn-glycerol dihexadecanoyl <-> UDP + Monoglucosyl-1,2 dipalmitoylglycerol | cytosol | - | - | -
palmitoyl-UDP-glucosyltransferase (diglucosyl) | UDP-glucose + Monoglucosyl-1,2 dipalmitoylglycerol <-> UDP + Diglucosyl-1,2 dipalmitoylglycerol | cytosol | - | - | -
choline oxidase | H2O + 2 O2 + Choline -> 2 H2O2 + H+ + BET | cytosol | 1.1.3.17 | - | -
myristoyl-UDP-glucosyltransferase (monoglucosyl) | UDP-glucose + 1,2-Diacyl-sn-glycerol ditetradecanoyl <-> UDP + Monoglucosyl-1,2 dimyristoylglycerol | cytosol | - | - | -
myristoyl-UDP-glucosyltransferase (diglucosyl) | UDP-glucose + Monoglucosyl-1,2 dimyristoylglycerol <-> UDP + Diglucosyl-1,2 dimyristoylglycerol | cytosol | - | - | -
DNA replication | dATP + 0.5 dCTP + TTP + 0.5 dGTP + 4 ATP + H2O -> DNA replication + 4 ADP + 4 Phosphate + PPi | cytosol | - | - | -
Hydrogen selenide:NADP+ oxidoreductase | 3 H2O + 3 NADPH + Selenide <-> 3 NADP + 10 H+ + Selenite | cytosol | 1.8.1.2 | - | -
Acetyl-Coa Carboxylase (Biotin-Dependent) | Carboxybiotin-carboxyl-carrier protein + Acetyl-CoA <-> Holo-[carboxylase] + Malonyl-CoA | cytosol | 6.4.1.2 | vbr:A6E01_08480 or vbr:A6E01_09645 | -
B-Ketoacyl Synthetase (Palmitate, N-C16:0) | 14 NADPH + Acetyl-CoA + 20 H+ + 7 Malonyl-CoA -> 6 H2O + 14 NADP + 8 CoA + 7 CO2 + Palmitate | cytosol | - | - | -
B-Ketoacyl Synthetase (Octadecanoate) | 16 NADPH + Acetyl-CoA + 23 H+ + 8 Malonyl-CoA -> 7 H2O + 16 NADP + 9 CoA + 8 CO2 + ocdca | cytosol | - | - | -
biotin carboxylase | ATP + H2CO3 + Holo-[carboxylase] <-> ADP + Phosphate + H+ + Carboxybiotin-carboxyl-carrier protein | cytosol | 6.3.4.14 | vbr:A6E01_12235 | -
Cytochrome C Oxidase | O2 + 4 H+ + 4 Cytochrome c2+ <-> 2 H2O + 4 Cytochrome c3+ | cytosol | 1.7.2.1, 1.9.3.1 | rhj:HZY79_01585 or pstt:CH92_09360 or vbr:A6E01_13330 or sbk:SHEWBE_0542 or vbr:A6E01_13325 or nct:NMSP_1524 or salr:FQU85_01655 or vbr:A6E01_13340 or hhy:Halhy_4875 | -
Nitrite:(acceptor) oxidoreductase | Nitrite + H2O + 2 Cytochrome c3+ <-> Nitrate + 3 H+ + 2 Cytochrome c2+ | cytosol | 1.7.99.4 | vbr:A6E01_14570 or vbr:A6E01_13815 | -
Reduced-Riboflavin:Nad+ Oxidoreductase | NADH + 2 H+ + Riboflavin <-> Reduced riboflavin + NAD | cytosol | 1.5.1.30, 1.5.1.41 | vbr:A6E01_12780 | -
reduced-riboflavin:NADP+ oxidoreductase | Reduced riboflavin + NADP <-> NADPH + 2 H+ + Riboflavin | cytosol | 1.5.1.30, 1.5.1.41 | vbr:A6E01_12780 | -
Cofactor Pool | 0.005 BIOT + 0.005 PAN + 0.005 Pyridoxol + 0.005 Folate + 0.005 Nicotinamide + 0.005 ABEE + 0.005 Riboflavin + 0.005 Thiamin + 0.005 Co2+ + 0.005 Mn2+ + 0.005 Mg + 0.005 Na+ + 0.005 Ca2+ + 0.005 Fe2+ + 0.005 K+ + 0.005 Cl- + 0.005 Acetyl-CoA + 0.0005 CoA + 0.0005 FAD + 0.005 NAD + 0.005 NADH + 0.005 NADP + 0.005 NADPH + 0.005 ATP + 0.005 ADP + 0.5 Phosphate + 0.005 PPi + 0.005 GTP + 0.005 GDP -> Cofactor Pool | cytosol | - | - | -
cardiolipin hydrolase (periplasm, n-C18:0) | cardiolipin tetraoctadecanoyl + H2O <-> 1,2-dioctadecanoyl-sn-glycerol 3-phosphate + Phosphatidylglycerol dioctadecanoyl | cytosol | - | - | -
cardiolipin synthase (periplasmic, n-C18:0) | 2 Phosphatidylglycerol dioctadecanoyl <-> Glycerol + cardiolipin tetraoctadecanoyl | cytosol | - | - | -